One subsystem of AGORA2 Collinsella intestinalis DSM 13280, a genome-scale metabolic model of Collinsella intestinalis DSM 13280, version 2.01: 6 reactions and 5 genes.

1. galactose-6-phosphate isomerase, EC 5.3.1.26
   6-Phospho-D-galactose <-> D-Tagatose 6-phosphate  (cytosol)
   Genes: 521003.7.peg.386 and 521003.7.peg.387

2. Galactokinase, EC 2.7.1.6
   ATP + D-Galactose -> ADP + D-galactopyranose 1-phosphate + H+  (cytosol)

3. UDPglucose-Hexose-1-Phosphate Uridylyltransferase, EC 2.7.7.12
   D-galactopyranose 1-phosphate + UDPglucose <-> D-Glucose 1-phosphate + UDP-D-galactose(2-)  (cytosol)

4. UTP-Glucose-1-Phosphate Uridylyltransferase, EC 2.7.7.9
   D-Glucose 1-phosphate + H+ + UTP <-> Diphosphate + UDPglucose  (cytosol)
   Genes: 521003.7.peg.253

5. UDPglucose 4-Epimerase, EC 5.1.3.2
   UDPglucose <-> UDP-D-galactose(2-)  (cytosol)
   Genes: 521003.7.peg.487

6. Tagatose-bisphosphate aldolase, EC 4.1.2.40
   D-Tagatose 1,6-biphosphate <-> Dihydroxyacetone phosphate + Glyceraldehyde 3-phosphate  (cytosol)
   Genes: 521003.7.peg.381

Genes: 521003.7.peg.386, 521003.7.peg.387, 521003.7.peg.253, 521003.7.peg.381, 521003.7.peg.487

Subsystem: Galactose metabolism